Organism: Chlamydomonas reinhardtii
Source: MapMan bin assignment (PLAZA 5.0)

Genes assigned to this bin (2):
- CHLRE_06g306550v5 (uncharacterized protein)
- CHLRE_03g160953v5 (uncharacterized protein)

MapMan bin: RNA processing > RNA modification > tRNA-derived fragment biogenesis > T2-type RNase (RNS)
Identifier: 16.5.11.1
Parent bin: RNA processing > RNA modification > tRNA-derived fragment biogenesis
